Protein glycosylation in Paraburkholderia largidicola

Class: Protein modification. Proteins placed by automatic annotation (unreviewed entries).

Other members. Genes: PPGU16_31640 (A0A7I8BMW5), PPGU16_31600 (A0A7I8BNK6)
